UDP-alpha-D-glucuronate biosynthesis in Chryseobacterium piperi

Class: Nucleotide-sugar biosynthesis. Proteins placed by automatic annotation (unreviewed entries).

Sub-pathway: UDP-alpha-D-glucuronate from UDP-alpha-D-glucose
Step 1 of 1: UDP-glucose 6-dehydrogenase (EC 1.1.1.22). Genes: IQ37_00275 (A0A086BMU3)
  UDP-alpha-D-glucose + 2 NAD(+) + H2O = UDP-alpha-D-glucuronate + 2 NADH + 3 H(+) [RHEA:23596]
